L-kynurenine degradation in Tyto alba

Class: Amino-acid degradation. Proteins placed by automatic annotation (unreviewed entries).

Sub-pathway: kynurenate from L-kynurenine
Step 1 of 2: kynurenine--oxoglutarate transaminase (EC 2.6.1.7); cysteine-S-conjugate beta-lyase (EC 4.4.1.13); kynurenine--glyoxylate transaminase (EC 2.6.1.63). Genes: N341_12706 (A0A093EIL1)
  L-kynurenine + 2-oxoglutarate = kynurenate + L-glutamate + H2O [RHEA:65560]
  an S-substituted L-cysteine + H2O = a thiol + pyruvate + NH4(+) [RHEA:18121]
  L-kynurenine + glyoxylate = kynurenate + glycine + H2O [RHEA:65896]
  3-hydroxy-L-kynurenine + glyoxylate = xanthurenate + glycine + H2O [RHEA:65900]
